Organism: Nocardia flavorosea. Proteins placed by automatic annotation (unreviewed entries).

Sub-pathway: UMP from uracil
Step 1 of 1: uracil phosphoribosyltransferase (EC 2.4.2.9). Genes: upp (HGA15_11610, A0A846YI26)
  UMP + diphosphate = 5-phospho-alpha-D-ribose 1-diphosphate + uracil [RHEA:13017]

Pathway: UMP biosynthesis via salvage pathway (pyrimidine metabolism) in Nocardia flavorosea.
